Fatty acid biosynthesis in Camelus dromedarius

Class: Lipid metabolism. Proteins placed by automatic annotation (unreviewed entries).

Member: beta-ketoacyl-[acyl-carrier-protein] synthase I (EC 2.3.1.41); [acyl-carrier-protein] S-malonyltransferase (EC 2.3.1.39). Genes: Cadr_000019976 (A0A5N4D2C2)
  a fatty acyl-[ACP] + malonyl-[ACP] + H(+) = a 3-oxoacyl-[ACP] + holo-[ACP] + CO2 [RHEA:22836]
  holo-[ACP] + malonyl-CoA = malonyl-[ACP] + CoA [RHEA:41792]
  decanoyl-[ACP] + malonyl-[ACP] + H(+) = 3-oxododecanoyl-[ACP] + holo-[ACP] + CO2 [RHEA:41868]
  tetradecanoyl-[ACP] + malonyl-[ACP] + H(+) = 3-oxohexadecanoyl-[ACP] + holo-[ACP] + CO2 [RHEA:41900]
  hexanoyl-[ACP] + malonyl-[ACP] + H(+) = 3-oxooctanoyl-[ACP] + holo-[ACP] + CO2 [RHEA:41836]
  octanoyl-[ACP] + malonyl-[ACP] + H(+) = 3-oxodecanoyl-[ACP] + holo-[ACP] + CO2 [RHEA:41852]
  dodecanoyl-[ACP] + malonyl-[ACP] + H(+) = 3-oxotetradecanoyl-[ACP] + holo-[ACP] + CO2 [RHEA:41884]
  butanoyl-[ACP] + malonyl-[ACP] + H(+) = 3-oxohexanoyl-[ACP] + holo-[ACP] + CO2 [RHEA:41820]
Member: beta-ketoacyl-[acyl-carrier-protein] synthase I (EC 2.3.1.41). Genes: Cadr_000000109 (A0A5N4EJC9)
  a fatty acyl-[ACP] + malonyl-[ACP] + H(+) = a 3-oxoacyl-[ACP] + holo-[ACP] + CO2 [RHEA:22836]
  tetradecanoyl-[ACP] + malonyl-[ACP] + H(+) = 3-oxohexadecanoyl-[ACP] + holo-[ACP] + CO2 [RHEA:41900]
  decanoyl-[ACP] + malonyl-[ACP] + H(+) = 3-oxododecanoyl-[ACP] + holo-[ACP] + CO2 [RHEA:41868]
  hexanoyl-[ACP] + malonyl-[ACP] + H(+) = 3-oxooctanoyl-[ACP] + holo-[ACP] + CO2 [RHEA:41836]
  dodecanoyl-[ACP] + malonyl-[ACP] + H(+) = 3-oxotetradecanoyl-[ACP] + holo-[ACP] + CO2 [RHEA:41884]
  octanoyl-[ACP] + malonyl-[ACP] + H(+) = 3-oxodecanoyl-[ACP] + holo-[ACP] + CO2 [RHEA:41852]
  butanoyl-[ACP] + malonyl-[ACP] + H(+) = 3-oxohexanoyl-[ACP] + holo-[ACP] + CO2 [RHEA:41820]
Member: very-long-chain 3-oxoacyl-CoA synthase (EC 2.3.1.199). Genes: ELOVL1 (Cadr_000013782, A0A5N4DCC7)
  a very-long-chain acyl-CoA + malonyl-CoA + H(+) = a very-long-chain 3-oxoacyl-CoA + CO2 + CoA [RHEA:32727]
Member: [acyl-carrier-protein] S-malonyltransferase (EC 2.3.1.39). Genes: Cadr_000017539 (A0A5N4DHA2)
  holo-[ACP] + malonyl-CoA = malonyl-[ACP] + CoA [RHEA:41792]
Member: very-long-chain (3R)-3-hydroxyacyl-CoA dehydratase (EC 4.2.1.134). Genes: Cadr_000026840 (A0A5N4C6W6), Cadr_000005176 (A0A5N4E0S6), Cadr_000015582 (A0A5N4E9M2), Cadr_000000714 (A0A5N4EJD7)
  a very-long-chain (3R)-3-hydroxyacyl-CoA = a very-long-chain (2E)-enoyl-CoA + H2O [RHEA:45812]
  (3R)-hydroxyhexadecanoyl-CoA = (2E)-hexadecenoyl-CoA + H2O [RHEA:39159]
